MapMan bin: Protein biosynthesis > ribosome biogenesis > large ribosomal subunit (LSU) > LSU proteome > component RPL23a
Species: Brassica rapa
Database: MapMan bin assignment (PLAZA 5.0)
Identifier: 17.1.2.1.24
Parent bin: Protein biosynthesis > ribosome biogenesis > large ribosomal subunit (LSU) > LSU proteome

Genes assigned to this bin (6):
- BraA09t40275Z
- BraA04t16179Z
- BraA04t18464Z
- BraA04t16176Z
- BraA05t19657Z
- BraA03t11446Z
